Galactose metabolism - Empedobacter stercoris
KEGG pathway este00052
Organism: Empedobacter stercoris (Prokaryotes > Bacteria > Bacteroidota > Empedobacter)
Derived from the reference map by orthology, which does not show that the pathway is active here.
Class: Metabolism > Carbohydrate metabolism

## Reactions
  UDP-alpha-D-galactose <=> UDP-glucose. UDP-glucose <=> UDP-alpha-D-galactose (R00291, EC 5.1.3.2). Catalysed by UDP-glucose 4-epimerase: galE (HNV03_01610).
  D-Tagatose 6-phosphate <=> D-Tagatose 1,6-bisphosphate. D-Tagatose 6-phosphate + ATP <=> D-Tagatose 1,6-bisphosphate + ADP (R03236, EC 2.7.1.11). Catalysed by 6-phosphofructokinase 1: pfkA (HNV03_03390).
  D-Tagatose 6-phosphate <=> D-Tagatose 1,6-bisphosphate. CTP + D-Tagatose 6-phosphate <=> CDP + D-Tagatose 1,6-bisphosphate (R03237, EC 2.7.1.11). Catalysed by 6-phosphofructokinase 1: pfkA.
  D-Tagatose 6-phosphate <=> D-Tagatose 1,6-bisphosphate. UTP + D-Tagatose 6-phosphate <=> UDP + D-Tagatose 1,6-bisphosphate (R03238, EC 2.7.1.11). Catalysed by 6-phosphofructokinase 1: pfkA.
  D-Tagatose 6-phosphate <=> D-Tagatose 1,6-bisphosphate. ITP + D-Tagatose 6-phosphate <=> IDP + D-Tagatose 1,6-bisphosphate (R03239, EC 2.7.1.11). Catalysed by 6-phosphofructokinase 1: pfkA.
  D-Glucose 1-phosphate <=> alpha-D-Glucose 6-phosphate (R00959, EC 5.4.2.2). Catalysed by phosphoglucomutase: HNV03_00370.

## Compounds on the reference map, across all species
UDP-glucose; D-Glucose; UDP-alpha-D-galactose; D-Fructose 6-phosphate; Sucrose; D-Fructose; D-Glucose 1-phosphate; Glycerone phosphate; Glycerol; D-Glyceraldehyde 3-phosphate; D-Galactose; myo-Inositol; D-Mannose; Lactose; alpha-D-Glucose; alpha-D-Galactose 1-phosphate; Raffinose; D-Glyceraldehyde; alpha-D-Glucose 6-phosphate; D-Sorbitol; D-Tagatose; D-Galactonate; alpha-D-Galactose; D-Tagatose 6-phosphate; D-Galactose 6-phosphate; N-Acetyl-D-galactosamine; 2-Dehydro-3-deoxy-D-galactonate; alpha-D-Galactosyl-(1->3)-1D-myo-inositol; 2-Dehydro-3-deoxy-6-phospho-D-galactonate; Stachyose; Galactitol; D-Galactosamine; D-Galactono-1,5-lactone; D-Galactono-1,4-lactone; UDP-alpha-D-galactofuranose; D-Tagatose 1,6-bisphosphate; Lactose 6'-phosphate; Melibiitol; Epimelibiose; 3-beta-D-Galactosyl-sn-glycerol; Melibiose; D-Gal alpha 1->6D-Gal alpha 1->6D-Glucose; Galactan; Galactitol 1-phosphate; N-Acetyl-D-galactosamine 6-phosphate; D-Galactosamine 6-phosphate

## Related pathways
  Glycolysis / Gluconeogenesis; Pentose phosphate pathway; Pentose and glucuronate interconversions; Fructose and mannose metabolism; Amino sugar and nucleotide sugar metabolism
